Pathway: Peptidoglycan biosynthesis - Bartonella taylorii
KEGG pathway btay00550
Organism: Bartonella taylorii (Prokaryotes > Bacteria > Alphaproteobacteria > Bartonella)
Projected from a reference pathway through KEGG orthologs, so not all of it need apply to this organism.
Class: Metabolism > Glycan biosynthesis and metabolism

[Reactions]
  UDP-N-acetyl-alpha-D-glucosamine => UDP-N-acetyl-3-(1-carboxyvinyl)-D-glucosamine. Phosphoenolpyruvate + UDP-N-acetyl-alpha-D-glucosamine <=> UDP-N-acetyl-3-(1-carboxyvinyl)-D-glucosamine + Orthophosphate (R00660, EC 2.5.1.7). Catalysed by UDP-N-acetylglucosamine 1-carboxyvinyltransferase: murA (LAJ60_05055).
  UDP-N-acetyl-3-(1-carboxyvinyl)-D-glucosamine => UDP-N-acetylmuramate. UDP-N-acetylmuramate + NAD+ <=> UDP-N-acetyl-3-(1-carboxyvinyl)-D-glucosamine + NADH + H+ (R03191, EC 1.3.1.98). Catalysed by UDP-N-acetylmuramate dehydrogenase: murB (LAJ60_02990).
  UDP-N-acetylmuramate => UDP-N-acetylmuramoyl-L-alanine. ATP + UDP-N-acetylmuramate + L-Alanine <=> ADP + Orthophosphate + UDP-N-acetylmuramoyl-L-alanine (R03193, EC 6.3.2.8). Catalysed by UDP-N-acetylmuramate--alanine ligase: murC (LAJ60_02995).
  UDP-N-acetylmuramoyl-L-alanine => UDP-N-acetylmuramoyl-L-alanyl-D-glutamate. ATP + UDP-N-acetylmuramoyl-L-alanine + D-Glutamate <=> ADP + Orthophosphate + UDP-N-acetylmuramoyl-L-alanyl-D-glutamate (R02783, EC 6.3.2.9). Catalysed by UDP-N-acetylmuramoylalanine--D-glutamate ligase: murD (LAJ60_03010).
  UDP-N-acetylmuramoyl-L-alanyl-gamma-D-glutamyl-L-lysine + D-Alanyl-D-alanine => UDPMurNAc(oyl-L-Ala-D-gamma-Glu-L-Lys-D-Ala-D-Ala). ATP + UDP-N-acetylmuramoyl-L-alanyl-gamma-D-glutamyl-L-lysine + D-Alanyl-D-alanine <=> ADP + Orthophosphate + UDPMurNAc(oyl-L-Ala-D-gamma-Glu-L-Lys-D-Ala-D-Ala) (R04573, EC 6.3.2.10). Catalysed by UDP-N-acetylmuramoyl-tripeptide--D-alanyl-D-alanine ligase: LAJ60_03020.
  UDPMurNAc(oyl-L-Ala-D-gamma-Glu-L-Lys-D-Ala-D-Ala) + di-trans,poly-cis-Undecaprenyl phosphate => MurAc(oyl-L-Ala-D-gamma-Glu-L-Lys-D-Ala-D-Ala)-diphospho-undecaprenol. UDPMurNAc(oyl-L-Ala-D-gamma-Glu-L-Lys-D-Ala-D-Ala) + di-trans,poly-cis-Undecaprenyl phosphate <=> UMP + MurAc(oyl-L-Ala-D-gamma-Glu-L-Lys-D-Ala-D-Ala)-diphospho-undecaprenol (R05629, EC 2.7.8.13). Catalysed by phospho-N-acetylmuramoyl-pentapeptide-transferase: mraY (LAJ60_03015).
  MurAc(oyl-L-Ala-D-gamma-Glu-L-Lys-D-Ala-D-Ala)-diphospho-undecaprenol => Undecaprenyl-diphospho-N-acetylmuramoyl-(N-acetylglucosamine)-L-alanyl-gamma-D-glutamyl-L-lysyl-D-alanyl-D-alanine. MurAc(oyl-L-Ala-D-gamma-Glu-L-Lys-D-Ala-D-Ala)-diphospho-undecaprenol + UDP-N-acetyl-alpha-D-glucosamine <=> Undecaprenyl-diphospho-N-acetylmuramoyl-(N-acetylglucosamine)-L-alanyl-gamma-D-glutamyl-L-lysyl-D-alanyl-D-alanine + UDP (R05662, EC 2.4.1.227). Catalysed by UDP-N-acetylglucosamine--N-acetylmuramyl-(pentapeptide) pyrophosphoryl-undecaprenol N-acetylglucosamine transferase: LAJ60_03000.
  UDP-N-acetylmuramoyl-L-alanyl-D-glutamate => UDP-N-acetylmuramoyl-L-alanyl-gamma-D-glutamyl-meso-2,6-diaminopimelate. ATP + UDP-N-acetylmuramoyl-L-alanyl-D-glutamate + meso-2,6-Diaminoheptanedioate <=> ADP + Orthophosphate + UDP-N-acetylmuramoyl-L-alanyl-gamma-D-glutamyl-meso-2,6-diaminopimelate (R02788, EC 6.3.2.13). Catalysed by UDP-N-acetylmuramoyl-L-alanyl-D-glutamate--2,6-diaminopimelate ligase: LAJ60_03025.
  UDP-N-acetylmuramoyl-L-alanyl-gamma-D-glutamyl-meso-2,6-diaminopimelate + D-Alanyl-D-alanine => UDP-N-acetylmuramoyl-L-alanyl-D-glutamyl-6-carboxy-L-lysyl-D-alanyl-D-alanine. ATP + UDP-N-acetylmuramoyl-L-alanyl-gamma-D-glutamyl-meso-2,6-diaminopimelate + D-Alanyl-D-alanine <=> ADP + Orthophosphate + UDP-N-acetylmuramoyl-L-alanyl-D-glutamyl-6-carboxy-L-lysyl-D-alanyl-D-alanine (R04617, EC 6.3.2.10). Catalysed by UDP-N-acetylmuramoyl-tripeptide--D-alanyl-D-alanine ligase: LAJ60_03020.
  UDP-N-acetylmuramoyl-L-alanyl-D-glutamyl-6-carboxy-L-lysyl-D-alanyl-D-alanine + di-trans,poly-cis-Undecaprenyl phosphate => Undecaprenyl-diphospho-N-acetylmuramoyl-L-alanyl-D-glutamyl-meso-2,6-diaminopimeloyl-D-alanyl-D-alanine. UDP-N-acetylmuramoyl-L-alanyl-D-glutamyl-6-carboxy-L-lysyl-D-alanyl-D-alanine + di-trans,poly-cis-Undecaprenyl phosphate <=> UMP + Undecaprenyl-diphospho-N-acetylmuramoyl-L-alanyl-D-glutamyl-meso-2,6-diaminopimeloyl-D-alanyl-D-alanine (R05630, EC 2.7.8.13). Catalysed by phospho-N-acetylmuramoyl-pentapeptide-transferase: mraY.
  Undecaprenyl-diphospho-N-acetylmuramoyl-L-alanyl-D-glutamyl-meso-2,6-diaminopimeloyl-D-alanyl-D-alanine => Undecaprenyl-diphospho-N-acetylmuramoyl-(N-acetylglucosamine)-L-alanyl-D-glutamyl-meso-2,6-diaminopimeloyl-D-alanyl-D-alanine. Undecaprenyl-diphospho-N-acetylmuramoyl-L-alanyl-D-glutamyl-meso-2,6-diaminopimeloyl-D-alanyl-D-alanine + UDP-N-acetyl-alpha-D-glucosamine <=> Undecaprenyl-diphospho-N-acetylmuramoyl-(N-acetylglucosamine)-L-alanyl-D-glutamyl-meso-2,6-diaminopimeloyl-D-alanyl-D-alanine + UDP (R05032, EC 2.4.1.227). Catalysed by UDP-N-acetylglucosamine--N-acetylmuramyl-(pentapeptide) pyrophosphoryl-undecaprenol N-acetylglucosamine transferase: LAJ60_03000.
  UDP-N-acetyl-3-(1-carboxyvinyl)-D-glucosamine => UDP-N-acetylmuramate. UDP-N-acetylmuramate + NADP+ <=> UDP-N-acetyl-3-(1-carboxyvinyl)-D-glucosamine + NADPH + H+ (R03192, EC 1.3.1.98). Catalysed by UDP-N-acetylmuramate dehydrogenase: murB.
  D-Alanine <=> D-Alanyl-D-alanine. ATP + 2 D-Alanine <=> ADP + Orthophosphate + D-Alanyl-D-alanine (R01150, EC 6.3.2.4). Catalysed by D-alanine-D-alanine ligase: LAJ60_02985.
  di-trans,poly-cis-Undecaprenyl diphosphate => di-trans,poly-cis-Undecaprenyl phosphate. di-trans,poly-cis-Undecaprenyl diphosphate + H2O <=> di-trans,poly-cis-Undecaprenyl phosphate + Orthophosphate (R05627, EC 3.6.1.27). Catalysed by undecaprenyl-diphosphatase: LAJ60_00285.

[Other genes on the map]
  LAJ60_01200: penicillin-binding protein 1A [K05366; EC 2.4.99.28, 3.4.16.4]
  LAJ60_08480: PBP1A family penicillin-binding protein [K05366; EC 2.4.99.28, 3.4.16.4]
  LAJ60_03030: penicillin-binding protein 2 [K03587; EC 3.4.16.4]
  LAJ60_01335: D-alanyl-D-alanine carboxypeptidase [K07258; EC 3.4.16.4]
